# RNA biosynthesis > transcriptional regulation > transcription factor (TCX/CPP)

Organism: Zostera marina
Source: MapMan bin assignment (PLAZA 5.0)

Genes assigned to this bin (2):
- Zosma05g28460
- Zosma05g03980

Identifier: 15.5.9
Parent bin: RNA biosynthesis > transcriptional regulation
